Protein processing in endoplasmic reticulum - Pedobacter cryoconitis
KEGG pathway pcm04141
Organism: Pedobacter cryoconitis (Prokaryotes > Bacteria > Bacteroidota > Pedobacter)
Projected from a reference pathway through KEGG orthologs, so not all of it need apply to this organism.
Class: Genetic Information Processing > Folding, sorting and degradation

The endoplasmic reticulum (ER) is a subcellular organelle where proteins are folded with the help of lumenal chaperones. Newly synthesized peptides enter the ER via the sec61 pore and are glycosylated. Correctly folded proteins are packaged into transport vesicles that shuttle them to the Golgi complex. Misfolded proteins are retained within the ER lumen in complex with molecular chaperones. Proteins that are terminally misfolded bind to BiP and are directed toward degradation through the proteasome in a process called ER-associated degradation (ERAD). Accumulation of misfolded proteins in the ER causes ER stress and activates a signaling pathway called the unfolded protein response (UPR). In certain severe situations, however, the protective mechanisms activated by the UPR are not sufficient to restore normal ER function and cells die by apoptosis.

Genes:
* AY601_4161: Molecular chaperone Hsp90 [K04079]
* AY601_1841: Heat shock protein Hsp20 [K13993]
* AY601_2250: Heat-shock protein [K13993]
